Target: SLC26A7
Organism: Homo sapiens
Evidence: text mining, prediction, high-throughput screens or automatic expansion of pathway diagrams; not curated as such by hand
Identifier: Q8TE54
Protein name: Anion exchange transporter

Text-mined or predicted regulation:
- FOXA1 (Hepatocyte nuclear factor 3-alpha) regulates transcription of SLC26A7 [PAZAR, DoRothEA confidence D; PMID 21572391]
- Transcription factors without a cited paper, each regulates transcription of SLC26A7: AHR, ARNT, HIF1A, NCOA3, OTX2, XBP1 [ReMap, DoRothEA confidence D]; CTCF, GATA2, GATA3, RUNX1, TP53 [PAZAR, DoRothEA confidence D]; E2F1 [RegNetwork, TRED, DoRothEA confidence D]

Intercellular roles and location: intracellular, plasma membrane, receptor, transmembrane